A KEGG organism pathway
Organism: Xanthomonas sacchari (Prokaryotes > Bacteria > other Gammaproteobacteria > Xanthomonas)
Projected from a reference pathway through KEGG orthologs, so not all of it need apply to this organism.

## Reactions
- O-1-Alk-1-enyl-2-acyl-sn-glycero-3-phosphoethanolamine => 1-(1-Alkenyl)-sn-glycero-3-phosphoethanolamine. O-1-Alk-1-enyl-2-acyl-sn-glycero-3-phosphoethanolamine + H2O <=> 1-(1-Alkenyl)-sn-glycero-3-phosphoethanolamine + Carboxylate (R07379, EC 3.1.1.4). Catalysed by phospholipase A1/A2: SB85_03775.
- O-1-Alk-1-enyl-2-acyl-sn-glycero-3-phosphoethanolamine => 1-Alkenyl-2-acylglycerol. O-1-Alk-1-enyl-2-acyl-sn-glycero-3-phosphoethanolamine + H2O <=> 1-Alkenyl-2-acylglycerol + Ethanolamine phosphate (R07381, EC 3.1.4.3). Catalysed by phospholipase C: SB85_00235, SB85_18195.
- 1-Radyl-2-acyl-sn-glycero-3-phosphocholine => 1-Organyl-2-lyso-sn-glycero-3-phosphocholine. 1-Radyl-2-acyl-sn-glycero-3-phosphocholine + H2O <=> 1-Organyl-2-lyso-sn-glycero-3-phosphocholine + Carboxylate (R07387, EC 3.1.1.4). Catalysed by phospholipase A1/A2: SB85_03775.

## Compounds on the reference map, across all species
sn-Glycero-3-phosphocholine; Plasmenylcholine; sn-Glycero-3-phosphoethanolamine; 2-Acetyl-1-alkyl-sn-glycero-3-phosphate; 1-Alkyl-sn-glycerol; 1-Alkyl-2-acylglycerol; Acylglycerone phosphate; 1-Alkenyl-2-acylglycerol; O-Alkylglycerone phosphate; 1-Alkyl-2-acetyl-sn-glycerol; 1-Alkyl-sn-glycero-3-phosphate; 1-Organyl-2-lyso-sn-glycero-3-phosphocholine; 1-O-Alkyl-2-acetyl-3-acyl-sn-glycerol; 1-Alkyl-2-acylglycerophosphoethanolamine; 1-(1-Alkenyl)-sn-glycero-3-phosphocholine; 2-Acetyl-1-alkyl-sn-glycero-3-phosphocholine; 1-(1-Alkenyl)-sn-glycero-3-phosphoethanolamine; O-1-Alk-1-enyl-2-acyl-sn-glycero-3-phosphoethanolamine; 1-Radyl-2-acyl-sn-glycero-3-phosphocholine; 2-Acyl-1-alkyl-sn-glycero-3-phosphate; 1-(1-Alkenyl)-sn-glycerol; 1-(1-Alkenyl)-sn-glycero-3-phosphate; 2-Acyl-1-(1-alkenyl)-sn-glycero-3-phosphate; Seminolipid; Galactosyl-1-alkyl-2-acylglycerol

Name of this pathway: Ether lipid metabolism - Xanthomonas sacchari
KEGG pathway xsa00565
Class: Metabolism > Lipid metabolism

## Related pathways
- Glycerophospholipid metabolism
